phytochromobilin biosynthesis

Organism: Oryza nivara
Source: OnivaraCyc enzyme list, placed on PMN pathways by enzyme name (computationally predicted pathway/genome database)

Identifier: PWY-7170
Pathway class: Cofactor, Carrier, and Vitamin Biosynthesis
Linked pathways: protoheme -> heme b biosynthesis I (aerobic)
Evidence in the reference record: experimental
References: PMID 16428602

Summary (from the reference record of this pathway):
Phytochromes are photoreceptors that respond to red and far-red light in photosynthetic organisms. Phytochromes are dimeric proteins with each monomer covalently attached with a bilin chromophore [PMID 16387836, 20534495]. The plant bilin chromophore (3E)-phytochromobilin is synthesized from heme in the chloroplast. The assembly of phytochrome occurs in the cytoplasm. The committed step in phytochromobilin biosynthesis is catalyzed by heme oxygenase (HO). Although HOs with other regiospecificities were known from bacteria and insects, the Arabidopsis HOs were shown to only produce biliverdin (BV) IXalpha isomer from heme [PMID 19860740]. BV is subsequently reduced in plants to (3Z)- and (3E)-phytochromobilin [PMID 7744741]. It's not clear whether the isomerization of (3Z) to (3E)-phytochromobilin is enzyme catalyzed or spontaneous. Different BV reductases with unique double bond specificities found in different organisms divert BV to distinct end products, such as bilirubin in mammals, phycocyanobilin and phycoerythrobilin in cyanobacteria and red algae, and phytochromobilin in plants and green algae [PMID 11283349].

Reaction steps:
1. protoheme + 3 dioxygen + 6 reduced ferredoxin [iron-sulfur] cluster + 8 H+ => biliverdin-IX-α + Fe2+ + carbon monoxide + 6 oxidized ferredoxin [iron-sulfur] cluster + 3 H2O (EC 1.14.15.20; RXN-17523)
   enzyme: heme oxygenase, encoded by ONIVA03G22010, ONIVA06G24090
2. biliverdin-IX-α + 2 reduced ferredoxin [iron-sulfur] cluster + 2 H+ => (3Z)-phytochromobilin + 2 oxidized ferredoxin [iron-sulfur] cluster (EC 1.3.7.4; 1.3.7.4-RXN)
   enzyme: phytochromobilin:ferredoxin oxidoreductase, encoded by ONIVA01G49890
3. (3Z)-phytochromobilin => (3E)-phytochromobilin (EC 5.2.1; RXN-13968)
   no enzyme is linked to this step in the database

Genes (3): ONIVA03G22010, ONIVA06G24090, ONIVA01G49890
